Lipoprotein biosynthesis (diacylglyceryl transfer) in Leptospira perdikensis

Class: Protein modification. Proteins placed by automatic annotation (unreviewed entries).

Member: phosphatidylglycerol--prolipoprotein diacylglyceryl transferase (EC 2.5.1.145). Genes: lgt (EHQ49_15910, A0A4R9JGN1)
  L-cysteinyl-[prolipoprotein] + a 1,2-diacyl-sn-glycero-3-phospho-(1'-sn-glycerol) = an S-1,2-diacyl-sn-glyceryl-L-cysteinyl-[prolipoprotein] + sn-glycerol 1-phosphate + H(+) [RHEA:56712]
